Organism: Desulfosalsimonas propionicica. Proteins placed by automatic annotation (unreviewed entries).

Other members. Genes: acpP (HNR65_000620, A0A7W0C703), HNR65_001590 (A0A7W0C8R1), acpP (HNR65_001594, A0A7W0HKJ3)

Pathway: fatty acid biosynthesis (lipid metabolism) in Desulfosalsimonas propionicica.
